# Exopolysaccharide biosynthesis - Neisseria shayeganii
KEGG pathway nsg00543
Organism: Neisseria shayeganii (Prokaryotes > Bacteria > Betaproteobacteria > Neisseria)
Derived from the reference map by orthology, which does not show that the pathway is active here.
Class: Metabolism > Glycan biosynthesis and metabolism

Genes:
  pgaC (H3L94_00935): poly-beta-1,6 N-acetyl-D-glucosamine synthase [K11936; EC 2.4.1.-]
  cysE (H3L94_02950): serine O-acetyltransferase [K00640; EC 2.3.1.30]
